Guanine degradation in Ramlibacter agri

Class: Purine metabolism. Proteins placed by automatic annotation (unreviewed entries).

Sub-pathway: xanthine from guanine
Step 1 of 1: guanine deaminase (EC 3.5.4.3). Genes: guaD (HHL11_07970, A0A848H279)
  guanine + H2O + H(+) = xanthine + NH4(+) [RHEA:14665]
